Bacterial secretion system - Helicobacter mustelae
KEGG pathway hms03070
Organism: Helicobacter mustelae (Prokaryotes > Bacteria > Campylobacterota > Helicobacter)
The steps and any description are KEGG's general ones. This genome's genes are matched to them by orthology.
Class: Environmental Information Processing > Membrane transport

Gram-negative bacteria secrete a wide range of proteins whose functions include biogenesis of organelles, such as pilli and flagella, nutrient acquisition, virulence, and efflux of drugs and other toxins. Six distinct secretion systems have been shown to mediate protein export through the inner and outer membranes of Gram-negative bacteria. These pathways are highly conserved throughout the Gram-negative bacterial species. In Gram-positive bacteria, secreted proteins are commonly translocated across the single membrane by the Sec pathway or the two-arginine (Tat) pathway.

## Genes
  CtsF_GspF (HMU14300): putative general secretion pathway protein F, CtsF [K02455]
  HMU14250: Putative hypothetical protein [K02456]
  CtsE_GspE (HMU14310): putative type II protein secretion system E protein [K02454; EC 7.4.2.8]
  secD (HMU10070): protein-export membrane protein [K03072]
  secF (HMU10060): protein-export membrane protein [K03074]
  HMU03130: putative preprotein translocase SecE subunit [K03073]
  secG (HMU09610): putative protein-export membrane protein [K03075]
  secY (HMU10360): preprotein translocase subunit [K03076]
  yajC (HMU10080): protein export-membrane protein, YajC [K03210]
  oxaA (HMU09470): putative inner-membrane protein, OxaA [K03217]
  secA (HMU10950): preprotein translocase SECA subunit [K03070; EC 7.4.2.8]
  ftsY (HMU13280): putative signal recognition particle receptor protein [K03110]
  ffh (HMU03400): signal recognition particle protein [K03106; EC 3.6.5.4]
  HMU02290: putative Sec-independent protein translocase component [K03116]
  tatB (HMU01100): Putative Sec-Independent protein translocase, TatB [K03117]
  tatC (HMU01110): sec-independant protein translocase, TatC [K03118]
